3-deoxy-D-manno-octulosonate biosynthesis in Marinibacterium profundimaris

Class: Carbohydrate biosynthesis. Proteins placed by automatic annotation (unreviewed entries).

Sub-pathway: 3-deoxy-D-manno-octulosonate from D-ribulose 5-phosphate
Step 2 of 3: 3-deoxy-8-phosphooctulonate synthase (EC 2.5.1.55). Genes: kdsA (ATO3_25210, A0A225NF27)
  D-arabinose 5-phosphate + phosphoenolpyruvate + H2O = 3-deoxy-alpha-D-manno-2-octulosonate-8-phosphate + phosphate [RHEA:14053]
